Galactose metabolism in Acidovorax soli

Class: Carbohydrate metabolism. Proteins placed by automatic annotation (unreviewed entries).

Member: UDP-glucose 4-epimerase (EC 5.1.3.2). Genes: SAMN05421875_12721 (A0A1H4DQZ7)
  UDP-alpha-D-glucose = UDP-alpha-D-galactose [RHEA:22168]
